A KEGG organism pathway
Organism: Nereida sp. NH-UV-3 (Prokaryotes > Bacteria > Alphaproteobacteria > Nereida)
Genes are placed on KEGG's reference pathway by orthology. The organism may not use every step.
Only part of this genome's gene assignments is listed here.

Reactions
L-Aspartate => 4-Phospho-L-aspartate. ATP + L-Aspartate <=> ADP + 4-Phospho-L-aspartate (R00480, EC 2.7.2.4). Catalysed by aspartate kinase: lysC (NeNHUV3_22700).
Sulfate => Adenylyl sulfate. ATP + Sulfate <=> Diphosphate + Adenylyl sulfate (R00529, EC 2.7.7.4). Catalysed by sulfate adenylyltransferase: sat_cysC (NeNHUV3_21400).
(2S,4S)-4-Hydroxy-2,3,4,5-tetrahydrodipicolinate => 2,3,4,5-Tetrahydrodipicolinate. 2,3,4,5-Tetrahydrodipicolinate + NAD+ + H2O <=> (2S,4S)-4-Hydroxy-2,3,4,5-tetrahydrodipicolinate + NADH + H+ (R04198, EC 1.17.1.8). Catalysed by 4-hydroxy-tetrahydrodipicolinate reductase: dapB (NeNHUV3_17890).
(2S,4S)-4-Hydroxy-2,3,4,5-tetrahydrodipicolinate => 2,3,4,5-Tetrahydrodipicolinate. 2,3,4,5-Tetrahydrodipicolinate + NADP+ + H2O <=> (2S,4S)-4-Hydroxy-2,3,4,5-tetrahydrodipicolinate + NADPH + H+ (R04199, EC 1.17.1.8). Catalysed by 4-hydroxy-tetrahydrodipicolinate reductase: dapB.

Other genes on the map
asd2 (NeNHUV3_14540): aspartate-semialdehyde dehydrogenase [K00133; EC 1.2.1.11]

The pathway described above: Monobactam biosynthesis - Nereida sp. NH-UV-3
KEGG pathway ner00261
Class: Metabolism > Biosynthesis of other secondary metabolites
